Pathway: Benzoate degradation - Mixta gaviniae
KEGG pathway pgz00362
Organism: Mixta gaviniae (Prokaryotes > Bacteria > Enterobacteria > Mixta)
Genes are placed on KEGG's reference pathway by orthology. The organism may not use every step.
Class: Metabolism > Xenobiotics biodegradation and metabolism

Reactions
  Cyclohexane-1-carboxylate => trans-4-Hydroxycyclohexanecarboxylate. Cyclohexane-1-carboxylate + 2 Reduced ferredoxin + Oxygen + 2 H+ <=> trans-4-Hydroxycyclohexanecarboxylate + 2 Oxidized ferredoxin + H2O (R13327, EC 1.14.15.40). Catalysed by ferredoxin, 2Fe-2S: fdx (C2E15_15935).
  2-Hydroxymuconate <=> gamma-Oxalocrotonate (R03966, EC 5.3.2.6). Catalysed by 4-oxalocrotonate tautomerase: C2E15_18185.
  3-Oxoadipyl-CoA => Succinyl-CoA + Acetyl-CoA. Succinyl-CoA + Acetyl-CoA <=> CoA + 3-Oxoadipyl-CoA (R00829, EC 2.3.1.16). Catalysed by acetyl-CoA acyltransferase: fadI (C2E15_14735), C2E15_20070.
  2-Carboxy-2,5-dihydro-5-oxofuran-2-acetate <=> 2-Oxo-2,3-dihydrofuran-5-acetate. 2-Carboxy-2,5-dihydro-5-oxofuran-2-acetate <=> 2-Oxo-2,3-dihydrofuran-5-acetate + CO2 (R03470, EC 4.1.1.44). Catalysed by 4-carboxymuconolactone decarboxylase: C2E15_14130.
  3-Hydroxypimeloyl-CoA => 3-Oxopimeloyl-CoA. 3-Hydroxypimeloyl-CoA + NAD+ <=> 3-Oxopimeloyl-CoA + NADH + H+ (R05305, EC 1.1.1.35). Catalysed by 3-hydroxyacyl-CoA dehydrogenase / enoyl-CoA hydratase / 3-hydroxybutyryl-CoA epimerase: fadJ (C2E15_14730); 3-hydroxyacyl-CoA dehydrogenase / enoyl-CoA hydratase / 3-hydroxybutyryl-CoA epimerase / enoyl-CoA isomerase: C2E15_20065.
  3-Oxopimeloyl-CoA => Glutaryl-CoA. 3-Oxopimeloyl-CoA + CoA <=> Glutaryl-CoA + Acetyl-CoA (R05586, EC 2.3.1.16). Catalysed by acetyl-CoA acyltransferase: fadI, C2E15_20070.
  Crotonoyl-CoA => (S)-3-Hydroxybutanoyl-CoA. (S)-3-Hydroxybutanoyl-CoA <=> Crotonoyl-CoA + H2O (R03026, EC 4.2.1.17). Catalysed by 3-hydroxyacyl-CoA dehydrogenase / enoyl-CoA hydratase / 3-hydroxybutyryl-CoA epimerase: fadJ; 3-hydroxyacyl-CoA dehydrogenase / enoyl-CoA hydratase / 3-hydroxybutyryl-CoA epimerase / enoyl-CoA isomerase: C2E15_20065.
  Acetoacetyl-CoA => Acetyl-CoA. 2 Acetyl-CoA <=> CoA + Acetoacetyl-CoA (R00238, EC 2.3.1.16). Catalysed by acetyl-CoA acyltransferase: fadI, C2E15_20070.
